One subsystem of EMBL GEMs Staphylococcus simiae CCM 7213, a genome-scale metabolic model of Staphylococcus simiae CCM 7213: 12 reactions and 12 genes.
The model file names no subsystems; reactions are grouped by the subsystem or pathway that their identifiers have in BiGG, VMH, KEGG or MetaCyc, so a group may be only a fragment of its pathway.

reaction | equation | compartment | EC | gene rule | PMID
Aspartate kinase | L-Aspartate + ATP <=> 4-Phospho-L-aspartate + ADP | cytosol | 2.7.2.4 | WP_002462932.1 or WP_002464524.1 | -
Aspartate-semialdehyde dehydrogenase | L-Aspartate 4-semialdehyde + NADP+ + Phosphate <=> 4-Phospho-L-aspartate + H+ + NADPH | cytosol | 1.2.1.11 | WP_002462930.1 | -
Homoserine dehydrogenase (NADPH) | L-Homoserine + NADP+ <=> L-Aspartate 4-semialdehyde + H+ + NADPH | cytosol | 1.1.1.3 | WP_002464523.1 | -
Dihydrodipicolinate synthase | L-Aspartate 4-semialdehyde + Pyruvate => 2,3-Dihydrodipicolinate + H+ + 2 H2O | cytosol | - | WP_002462928.1 | -
Dihydrodipicolinate reductase (NADPH) | 2,3-Dihydrodipicolinate + H+ + NADPH => NADP+ + 2,3,4,5-Tetrahydrodipicolinate | cytosol | 1.3.1.26 | WP_002462926.1 | -
Tetrahydrodipicolinate succinylase | H2O + Succinyl-CoA + 2,3,4,5-Tetrahydrodipicolinate => CoA + N-Succinyl-2-L-amino-6-oxoheptanedioate | cytosol | 2.3.1.117 | WP_002462924.1 | -
Succinyldiaminopimelate transaminase | 2-Oxoglutarate + N-Succinyl-LL-2,6-diaminoheptanedioate <=> L-Glutamate + N-Succinyl-2-L-amino-6-oxoheptanedioate | cytosol | 2.6.1.17 | WP_088177456.1 | -
Homoserine kinase | ATP + L-Homoserine => ADP + H+ + O-Phospho-L-homoserine | cytosol | 2.7.1.39 | WP_002464521.1 | -
Threonine synthase | H2O + O-Phospho-L-homoserine => Phosphate + L-Threonine | cytosol | 4.2.3.1 | WP_002464522.1 | -
Lysine decarboxylase | H+ + L-Lysine => 1,5-Diaminopentane + CO2 | cytosol | 4.1.1.18 | WP_002464210.1 | -
Succinyl-diaminopimelate desuccinylase | H2O + N-Succinyl-LL-2,6-diaminoheptanedioate => LL-2,6-Diaminoheptanedioate + Succinate | cytosol | 3.5.1.18 | WP_002464302.1 | -
Diaminopimelate epimerase | LL-2,6-Diaminoheptanedioate <=> Meso-2,6-Diaminoheptanedioate | cytosol | 5.1.1.7 | - | -

Subsystem: Threonine and Lysine Metabolism